Organism: Algicella marina. Proteins placed by automatic annotation (unreviewed entries).

Member: UDP-glucose 4-epimerase (EC 5.1.3.2). Genes: galE (GO499_17465, A0A6P1T8B5)
  UDP-alpha-D-glucose = UDP-alpha-D-galactose [RHEA:22168]

Pathway: galactose metabolism (carbohydrate metabolism) in Algicella marina.
